RNA biosynthesis > RNA polymerase II-dependent transcription > transcription elongation > PAF1C transcription initiation and elongation complex > component ELF7/PAF1
Panicum hallii, MapMan bin assignment (PLAZA 5.0)

Identifier: 15.3.5.1.1
Parent bin: RNA biosynthesis > RNA polymerase II-dependent transcription > transcription elongation > PAF1C transcription initiation and elongation complex

Genes assigned to this bin (1):
- Pahal.6G039000
